Aminobenzoate degradation - Dermabacter vaginalis
KEGG pathway dva00627
Organism: Dermabacter vaginalis (Prokaryotes > Bacteria > Actinomycetota > Dermabacter)
Derived from the reference map by orthology, which does not show that the pathway is active here.
Only part of this genome's gene assignments is listed here.
Class: Metabolism > Xenobiotics biodegradation and metabolism

[Reactions]
- Benzamide => Benzoate. Benzamide + H2O <=> Benzoate + Ammonia (R05590, EC 3.5.1.4). Catalysed by amidase: DAD186_02340.
